Glycolysis in Deinococcus cavernae

Class: Carbohydrate degradation. Proteins placed by automatic annotation (unreviewed entries).

Sub-pathway: D-glyceraldehyde 3-phosphate and glycerone phosphate from D-glucose
Step 2 of 4: glucose-6-phosphate isomerase (EC 5.3.1.9). Genes: pgi (D3875_18215, A0A418VAV0)
  alpha-D-glucose 6-phosphate = beta-D-fructose 6-phosphate [RHEA:11816]
Step 3 of 4: 6-phosphofructokinase (EC 2.7.1.11). Genes: pfkA (D3875_16025, A0A418V9N1)
  beta-D-fructose 6-phosphate + ATP = beta-D-fructose 1,6-bisphosphate + ADP + H(+) [RHEA:16109]

Sub-pathway: D-glyceraldehyde 3-phosphate from glycerone phosphate
Step 1 of 1: triose-phosphate isomerase (EC 5.3.1.1). Genes: tpiA (D3875_05170, A0A418V4P0)
  D-glyceraldehyde 3-phosphate = dihydroxyacetone phosphate [RHEA:18585]

Sub-pathway: pyruvate from D-glyceraldehyde 3-phosphate
Step 2 of 5: phosphoglycerate kinase (EC 2.7.2.3). Genes: pgk (D3875_05160, A0A418V4R5)
  (2R)-3-phosphoglycerate + ATP = (2R)-3-phospho-glyceroyl phosphate + ADP [RHEA:14801]
Step 3 of 5: phosphoglycerate mutase (2,3-diphosphoglycerate-dependent) (EC 5.4.2.11); phosphoglycerate mutase (2,3-diphosphoglycerate-independent) (EC 5.4.2.12). Genes: apgM (D3875_13125, A0A418V8D4)
  (2R)-2-phosphoglycerate = (2R)-3-phosphoglycerate [RHEA:15901]
Step 4 of 5: phosphopyruvate hydratase (EC 4.2.1.11). Genes: eno (D3875_12685, A0A418V868)
  (2R)-2-phosphoglycerate = phosphoenolpyruvate + H2O [RHEA:10164]
Step 5 of 5: pyruvate kinase (EC 2.7.1.40). Genes: pyk (D3875_12680, A0A418V861), D3875_15665 (A0A418VCF4)
  pyruvate + ATP = phosphoenolpyruvate + ADP + H(+) [RHEA:18157]
